Redox homeostasis > ascorbate-based redox regulation > ascorbate metabolism > ascorbate transporter
Beta vulgaris, MapMan bin assignment (PLAZA 5.0)

Identifier: 10.5.6.3
Parent bin: Redox homeostasis > ascorbate-based redox regulation > ascorbate metabolism

Genes assigned to this bin (3):
- EL10Ac1g00403
- EL10Ac7g16134
- EL10Ac7g16139
